Amino Acid Metabolism in Arthrobacter alpinus ERGS4 06
Subsystem of EMBL GEMs Arthrobacter alpinus ERGS4 06, a genome-scale metabolic model of Arthrobacter alpinus ERGS4 06. It holds 5 reactions and 6 genes.
The model file names no subsystems; reactions are grouped by the subsystem or pathway that their identifiers have in BiGG, VMH, KEGG or MetaCyc, so a group may be only a fragment of its pathway.

1. L-alanine dehydrogenase, EC 1.4.1.1
   L-Alanine + H2O + NAD+ => H+ + NADH + Ammonium + Pyruvate  (cytosol)
   Genes: WP_062286496.1

2. Pyridoxal-5-phosphate synthase
   Glyceraldehyde 3-phosphate + L-Glutamine + Alpha-D-Ribose 5-phosphate => L-Glutamate + H+ + 3 H2O + Phosphate + Pyridoxal 5'-phosphate  (cytosol)
   Genes: WP_062288365.1 and WP_062293397.1

3. Ornithine transacetylase, EC 2.3.1.35
   N2-Acetyl-L-ornithine + L-Glutamate <=> N-Acetyl-L-glutamate + Ornithine  (cytosol)
   Genes: WP_062290527.1 or WP_062291580.1

4. PUTA3, EC 1.2.1.88
   L-Glutamate 5-semialdehyde + H2O + NAD+ => L-Glutamate + 2 H+ + NADH  (cytosol)
   Genes: WP_062286558.1

5. Phosphoserine:homoserine phosphotransferase
   L-Homoserine + O-Phospho-L-serine => O-Phospho-L-homoserine + L-Serine  (cytosol)

Genes: WP_062286496.1, WP_062290527.1, WP_062291580.1, WP_062288365.1, WP_062293397.1, WP_062286558.1